A KEGG organism pathway
Organism: Dolichospermum flos-aquae (Prokaryotes > Bacteria > Cyanobacteriota > Dolichospermum)
Derived from the reference map by orthology, which does not show that the pathway is active here.

Reactions
* Indole-3-acetaldehyde => Indole-3-acetate. Indole-3-acetaldehyde + NAD+ + H2O <=> Indole-3-acetate + NADH + H+ (R02678, EC 1.2.1.3). Catalysed by aldehyde dehydrogenase (NAD+): HGD76_22405.
* (Indol-3-yl)acetamide => Indole-3-acetate. (Indol-3-yl)acetamide + H2O <=> Indole-3-acetate + Ammonia (R03096, EC 3.5.1.4). Catalysed by amidase: HGD76_14765.
* 2-Oxoadipate => Glutaryl-CoA. 2-Oxoadipate + CoA + NAD+ <=> Glutaryl-CoA + CO2 + NADH + H+ (R01933, EC 1.2.1.-). Catalysed by dihydrolipoyl dehydrogenase: lpdA (HGD76_08140).
* 5-Hydroxyindoleacetaldehyde => 5-Hydroxyindoleacetate. 5-Hydroxyindoleacetaldehyde + NAD+ + H2O <=> 5-Hydroxyindoleacetate + H+ + NADH (R04903, EC 1.2.1.3). Catalysed by aldehyde dehydrogenase (NAD+): HGD76_22405.

Compounds on the reference map, across all species
Acetyl-CoA; L-Tryptophan; Anthranilate; 2-Oxoadipate; L-Kynurenine; Indolepyruvate; Acetoacetyl-CoA; Tryptamine; Indole; Glutaryl-CoA; 3-Hydroxyanthranilate; Indole-3-acetaldehyde; 5-Hydroxy-L-tryptophan; Serotonin; Crotonoyl-CoA; Indole-3-acetate; Indole-3-ethanol; N-Acetylserotonin; 7,8-Dihydroxykynurenate; (S)-3-Hydroxybutanoyl-CoA; 7,8-Dihydro-7,8-dihydroxykynurenate; 4-(2-Aminophenyl)-2,4-dioxobutanoate; Melatonin; 4-Hydroxy-2-quinolinecarboxylic acid; 2-Aminophenol; 2-Aminophenoxazin-3-one; N-Acetylisatin; 2-Aminomuconate; N-Acetylindoxyl; Xanthurenic acid; (Indol-3-yl)acetamide; L-Formylkynurenine; 2,3-Dihydroxyindole; Indole-3-acetaldehyde oxime; 3-Indoleacetonitrile; 3-Hydroxy-L-kynurenine; (Indol-3-yl)glycolaldehyde; gamma-Oxalocrotonate; 2-Formylaminobenzaldehyde; Quinolinate; 2-Aminomuconate semialdehyde; 2-Amino-3-carboxymuconate semialdehyde; 5-Hydroxyindoleacetaldehyde; 5-Hydroxyindoleacetate; 3-Hydroxykynurenamine; 4,8-Dihydroxyquinoline; 5-Hydroxykynurenamine; 4,6-Dihydroxyquinoline; Cinnavalininate; 5-(3'-Carboxy-3'-oxopropenyl)-4,6-dihydroxypicolinate; Formyl-N-acetyl-5-methoxykynurenamine; 6-Hydroxymelatonin; 3-Methylindolepyruvate; 4-(2-Amino-3-hydroxyphenyl)-2,4-dioxobutanoate; 5-Hydroxyindolepyruvate; Formyl-5-hydroxykynurenamine; 5-Hydroxy-N-formylkynurenine; 5-Hydroxykynurenine; 4-(2-Amino-5-hydroxyphenyl)-2,4-dioxobutanoate; Formylanthranilate; 5-(2'-Formylethyl)-4,6-dihydroxypicolinate; 5-(2'-Carboxyethyl)-4,6-dihydroxypicolinate; 5-(3'-Carboxy-3'-oxopropyl)-4,6-dihydroxypicolinate; Indoxyl; 5-Methoxytryptamine; 5-Methoxyindoleacetate; 6-Hydroxykynurenate; 8-Methoxykynurenate; 3-Methoxyanthranilate; 5-Hydroxyindoleacetylglycine; 3-Methyldioxyindole; 2-Formaminobenzoylacetate; Glucobrassicin; N-Methylserotonin; N-Methyltryptamine; Skatole; Picolinic acid; Indolylmethylthiohydroximate; Indolylmethyl-desulfoglucosinolate; S-(Indolylmethylthiohydroximoyl)-L-cysteine; N-Hydroxyl-tryptamine; (R)-(Indol-3-yl)lactate; 2-Oxoindole-3-acetate

This pathway is Tryptophan metabolism - Dolichospermum flos-aquae.
KEGG pathway dfs00380
Class: Metabolism > Amino acid metabolism

Related pathways
* Glycolysis / Gluconeogenesis; Benzoate degradation; Phenylalanine, tyrosine and tryptophan biosynthesis; Aminobenzoate degradation; Nicotinate and nicotinamide metabolism
